Lipoprotein biosynthesis (signal peptide cleavage) in Nostoc sphaeroides CCNUC1

Class: Protein modification. Proteins placed by automatic annotation (unreviewed entries).

Other members. Genes: lspA (GXM_03457, A0A5P8VZV2)
